Organism: Glareola pratincola. Proteins placed by automatic annotation (unreviewed entries).

Sub-pathway: glutathione from L-cysteine and L-glutamate
Step 1 of 2: glutamate--cysteine ligase (EC 6.3.2.2). Genes: Gclc (GLAPRA_R10771, A0A7L4M8E1)
  L-cysteine + L-glutamate + ATP = gamma-L-glutamyl-L-cysteine + ADP + phosphate + H(+) [RHEA:13285]
Step 2 of 2: glutathione synthase (EC 6.3.2.3). Genes: Gss (GLAPRA_R06973, A0A7L4MGS5)
  gamma-L-glutamyl-L-cysteine + glycine + ATP = glutathione + ADP + phosphate + H(+) [RHEA:13557]
  gamma-L-glutamyl-(2S)-2-aminobutanoate + glycine + ATP = ophthalmate + ADP + phosphate + H(+) [RHEA:72075]

Not placed at a step:
Other members. Genes: Gclm (GLAPRA_R03138, A0A7L4LWR6)

Pathway: glutathione biosynthesis (sulfur metabolism) in Glareola pratincola.
